Organism: Enorma massiliensis. Proteins placed by automatic annotation (unreviewed entries).

Sub-pathway: XMP from xanthine
Step 1 of 1: xanthine phosphoribosyltransferase (EC 2.4.2.22). Genes: xpt (B5G21_01130, A0A1Y3UBT0)
  XMP + diphosphate = xanthine + 5-phospho-alpha-D-ribose 1-diphosphate [RHEA:10800]

Pathway: XMP biosynthesis via salvage pathway (purine metabolism) in Enorma massiliensis.
